Fatty acid biosynthesis in Flavobacterium nackdongense

Class: Lipid metabolism. Proteins placed by automatic annotation (unreviewed entries).

Member: enoyl-[acyl-carrier-protein] reductase (NADH) (EC 1.3.1.9); trans-2-enoyl-CoA reductase (NAD(+)) (EC 1.3.1.44). Genes: fabV (E1750_03745, A0A4P6Y6F5)
  a 2,3-saturated acyl-[ACP] + NAD(+) = a (2E)-enoyl-[ACP] + NADH + H(+) [RHEA:10240]
  a 2,3-saturated acyl-CoA + NAD(+) = a (2E)-enoyl-CoA + NADH + H(+) [RHEA:18177]
Member: beta-ketoacyl-[acyl-carrier-protein] synthase III (EC 2.3.1.180). Genes: fabH (E1750_09815, A0A4P6YF67), fabH (E1750_04640, A0A4V1AH77)
  malonyl-[ACP] + acetyl-CoA + H(+) = 3-oxobutanoyl-[ACP] + CO2 + CoA [RHEA:12080]
Member: 3-oxoacyl-[acyl-carrier-protein] reductase (EC 1.1.1.100). Genes: fabG (E1750_01625, A0A4P6Y5T4)
  a (3R)-hydroxyacyl-[ACP] + NADP(+) = a 3-oxoacyl-[ACP] + NADPH + H(+) [RHEA:17397]
Member: beta-ketoacyl-[acyl-carrier-protein] synthase I (EC 2.3.1.41); beta-ketoacyl-[acyl-carrier-protein] synthase II (EC 2.3.1.179). Genes: fabF (E1750_11850, A0A4P6Y926)
  a fatty acyl-[ACP] + malonyl-[ACP] + H(+) = a 3-oxoacyl-[ACP] + holo-[ACP] + CO2 [RHEA:22836]
  (9Z)-hexadecenoyl-[ACP] + malonyl-[ACP] + H(+) = 3-oxo-(11Z)-octadecenoyl-[ACP] + holo-[ACP] + CO2 [RHEA:55040]
Other members. Genes: accB (E1750_09820, A0A4P6YDW9), acpP (E1750_11855, A0A4V1AGW5)
